Organism: Cedecea lapagei. Proteins placed by automatic annotation (unreviewed entries).

Sub-pathway: XMP from IMP
Step 1 of 1: IMP dehydrogenase (EC 1.1.1.205). Genes: guaB (NCTC11466_00998, A0A3S4IG42)
  IMP + NAD(+) + H2O = XMP + NADH + H(+) [RHEA:11708]

Pathway: XMP biosynthesis via de novo pathway (purine metabolism) in Cedecea lapagei.
